A KEGG organism pathway
Organism: Streptomyces niveus (Prokaryotes > Bacteria > Actinomycetota > Streptomyces)
Projected from a reference pathway through KEGG orthologs, so not all of it need apply to this organism.

Reaction sequence 1 (genes listed for only part of it)
(1) Pyruvate => (R)-2-Methylmalate. Reaction R07399. No gene is listed for this step.
(2) (R)-2-Methylmalate <=> 2-Methylmaleate. (R)-2-Methylmalate <=> 2-Methylmaleate + H2O (R03896, EC 4.2.1.35). Catalysed by 3-isopropylmalate/(R)-2-methylmalate dehydratase large subunit: BBN63_08910; 3-isopropylmalate/(R)-2-methylmalate dehydratase small subunit: BBN63_08905.
(3) 2-Methylmaleate <=> D-erythro-3-Methylmalate. 2-Methylmaleate + H2O <=> D-erythro-3-Methylmalate (R03898, EC 4.2.1.35). Catalysed by 3-isopropylmalate/(R)-2-methylmalate dehydratase large subunit: BBN63_08910; 3-isopropylmalate/(R)-2-methylmalate dehydratase small subunit: BBN63_08905.
(4) D-erythro-3-Methylmalate <=> 2-Oxobutanoate. 2-Oxobutanoate + CO2 + NADH + H+ <=> D-erythro-3-Methylmalate + NAD+ (R00994, EC 1.1.1.85). Catalysed by 3-isopropylmalate dehydrogenase: BBN63_09100.

Further reactions
* Pyruvate => Parapyruvate. Parapyruvate <=> 2 Pyruvate (R00008, EC 4.1.3.17). Catalysed by 4-hydroxy-4-methyl-2-oxoglutarate aldolase: BBN63_16210.
* Pyruvate => (S)-2-Acetolactate. (S)-2-Acetolactate + CO2 <=> 2 Pyruvate (R00226, EC 2.2.1.6). Catalysed by acetolactate synthase I/II/III large subunit: BBN63_09170, BBN63_20720, BBN63_22890; acetolactate synthase I/III small subunit: BBN63_09165.
* L-threo-3-Methylaspartate <=> L-Glutamate (R00262, EC 5.4.99.1). Catalysed by methylaspartate mutase sigma subunit: BBN63_01150; methylaspartate mutase epsilon subunit: BBN63_01155.
* Itaconate <=> Itaconyl-CoA. ATP + Itaconate + CoA <=> ADP + Orthophosphate + Itaconyl-CoA (R02404, EC 6.2.1.5). Catalysed by succinyl-CoA synthetase alpha subunit: BBN63_04960, BBN63_12395; succinyl-CoA synthetase beta subunit: BBN63_04965, BBN63_12400.
* Itaconyl-CoA <=> Itaconate. Succinyl-CoA + Itaconate <=> Succinate + Itaconyl-CoA (R02407, EC 2.8.3.-). Catalysed by itaconate CoA-transferase: BBN63_24175.
* (3S)-Citramalyl-CoA <=> Pyruvate. (3S)-Citramalyl-CoA <=> Acetyl-CoA + Pyruvate (R00237, EC 4.1.3.25). Catalysed by (S)-citramalyl-CoA lyase: BBN63_24165, BBN63_32950.
* (3S)-Citramalyl-CoA <=> Itaconyl-CoA. (3S)-Citramalyl-CoA <=> Itaconyl-CoA + H2O (R02491, EC 4.2.1.56). Catalysed by itaconyl-CoA hydratase: BBN63_32945.
* (S)-2-Methylmalate <=> (3S)-Citramalyl-CoA. Succinyl-CoA + (S)-2-Methylmalate <=> Succinate + (3S)-Citramalyl-CoA (R03154, EC 2.8.3.22). Catalysed by itaconate CoA-transferase: BBN63_24175.

Name of this pathway: C5-Branched dibasic acid metabolism - Streptomyces niveus
KEGG pathway snw00660
Class: Metabolism > Carbohydrate metabolism
